# Protein biosynthesis > organelle machinery > mitochondrial ribosome > small ribosomal subunit proteome > component mtRPS14

Organism: Helianthus annuus
Source: MapMan bin assignment (PLAZA 5.0)

Genes assigned to this bin (1):
- HanXRQChr10g0308131

Identifier: 17.7.1.2.12
Parent bin: Protein biosynthesis > organelle machinery > mitochondrial ribosome > small ribosomal subunit proteome
